Photosystem I in Bdellovibrio bacteriovorus HD100

Genome GCF_000196175.1 (Bdellovibrionota); 1 of 17 orthologous groups present.

- Ycf3, Photosystem I assembly protein Ycf3, contains TPR repeats (COG5713): BD_RS17225 (WP_041583660.1, 620 aa)
Not found in this genome: PsaA (COG5701), PsaB (COG5702), PsaC (COG5703), PsaD (COG5704), PsaE (COG5705), PsaF (COG5706), PsaI (COG5707), PsaJ (COG5708), PsaK (COG5709), PsaL (COG5710), PsaM (COG5711), Ycf4 (COG5712), Ycf37 (COG5714), Ycf33 (COG5715), LHCA5 (COG5743), PsaX (COG5745)
